AGORA2 Paeniclostridium sordellii JGS445: Vitamin B6 metabolism
Organism: Paeniclostridium sordellii JGS445
5 reactions and 3 genes.
Reactions are grouped by the subsystem they have in other AGORA2 strains.

- D-Erythrose 4-phosphate + H2O + NAD+ <-> 4-Phospho-D-erythronate + 2 H+ + NADH in the cytoplasm. Erythrose 4-phosphate dehydrogenase (EC 1.2.1.72), encoded by Paeniclostridium_sordellii_JGS445__.RAST.CDS.2792 or Paeniclostridium_sordellii_JGS445__.RAST.CDS.880. MetaNetX MNXR1822.
- Glyceraldehyde 3-phosphate + L-glutamine + D-ribulose 5-phosphate(2-) -> L-glutamate + 3 H2O + H+ + phosphate + Pyridoxal 5-phosphate in the cytoplasm. Pyridoxine biosynthesis glutamine amidotransferase (EC 2.4.2.-), no gene assigned. MetaNetX MNXR79873.
- ATP + Pyridoxamine -> ADP + H+ + Pyridoxamine 5-phosphate in the cytoplasm. Pyridoxamine Kinase (EC 2.7.1.35), encoded by Paeniclostridium_sordellii_JGS445__.RAST.CDS.928. Rhea 25107; KEGG R02493; MetaNetX MNXR103357.
- ATP + Pyridoxal -> ADP + H+ + Pyridoxal 5-phosphate in the cytoplasm. Pyridoxal Kinase (EC 2.7.1.35), encoded by Paeniclostridium_sordellii_JGS445__.RAST.CDS.928. Rhea 10227; KEGG R00174; MetaNetX MNXR103361.
- ATP + Pyridoxine -> ADP + H+ + Pyridoxine 5-phosphate in the cytoplasm. Pyridoxine Kinase (EC 2.7.1.35), encoded by Paeniclostridium_sordellii_JGS445__.RAST.CDS.928. Rhea 25111; KEGG R01909; MetaNetX MNXR103362.